(R)-pantothenate biosynthesis in Corynebacterium callunae DSM 20147

Class: Cofactor biosynthesis. Proteins placed by automatic annotation (unreviewed entries).

Sub-pathway: (R)-pantoate from 3-methyl-2-oxobutanoate
Step 1 of 2: 3-methyl-2-oxobutanoate hydroxymethyltransferase (EC 2.1.2.11). Genes: panB (H924_00685, M1UCL0)
  (6R)-5,10-methylene-5,6,7,8-tetrahydrofolate + 3-methyl-2-oxobutanoate + H2O = 2-dehydropantoate + (6S)-5,6,7,8-tetrahydrofolate [RHEA:11824]
Step 2 of 2: 2-dehydropantoate 2-reductase (EC 1.1.1.169). Genes: H924_05125 (M1TQ43)
  (R)-pantoate + NADP(+) = 2-dehydropantoate + NADPH + H(+) [RHEA:16233]

Sub-pathway: beta-alanine from L-aspartate
Step 1 of 1: aspartate 1-decarboxylase (EC 4.1.1.11). Genes: panD (H924_00755, M1UIP8)
  L-aspartate + H(+) = beta-alanine + CO2 [RHEA:19497]

Sub-pathway: (R)-pantothenate from (R)-pantoate and beta-alanine
Step 1 of 1: pantoate--beta-alanine ligase (AMP-forming) (EC 6.3.2.1). Genes: H924_11265 (M1TTX4), panC (H924_00680, M1UIN8)
  (R)-pantoate + beta-alanine + ATP = (R)-pantothenate + AMP + diphosphate + H(+) [RHEA:10912]
